A KEGG organism pathway
Organism: Asterias amurensis (Northern Pacific seastar) (Eukaryotes > Animals > other Deuterostomes > Echinoderms)
Projected from a reference pathway through KEGG orthologs, so not all of it need apply to this organism.
Only part of this genome's gene assignments is listed here.

[Reactions]
beta-Carotene => Retinal. beta-Carotene + Oxygen <=> 2 Retinal (R00032, EC 1.13.11.63). Catalysed by beta-carotene 15,15'-dioxygenase: 139950867.
Retinoate => all-trans-Retinoyl-beta-glucuronide. Retinoate + UDP-glucuronate <=> all-trans-Retinoyl-beta-glucuronide + UDP (R02902, EC 2.4.1.17). Catalysed by glucuronosyltransferase: 139935262, 139948853.
Retinoate => all-trans-18-Hydroxyretinoic acid. Retinoate + [Reduced NADPH---hemoprotein reductase] + Oxygen <=> all-trans-18-Hydroxyretinoic acid + [Oxidized NADPH---hemoprotein reductase] + H2O (R08390, EC 1.14.14.-). Catalysed by cytochrome P450 family 26 subfamily A: 139940978.
Retinoate => all-trans-4-Hydroxyretinoic acid. Retinoate + [Reduced NADPH---hemoprotein reductase] + Oxygen <=> all-trans-4-Hydroxyretinoic acid + [Oxidized NADPH---hemoprotein reductase] + H2O (R08392, EC 1.14.14.-). Catalysed by cytochrome P450 family 26 subfamily A: 139940978.
11-cis-Retinol => 11-cis-Retinyl palmitate. Palmitoyl-CoA + 11-cis-Retinol <=> CoA + 11-cis-Retinyl palmitate (R08381, EC 2.3.1.76). Catalysed by diacylglycerol O-acyltransferase 1: 139935427.
9-cis-Retinol <=> 9-cis-Retinal. 9-cis-Retinol + NADP+ <=> 9-cis-Retinal + NADPH + H+ (R08383, EC 1.1.1.-). Catalysed by dehydrogenase/reductase SDR family member 4: 139934928.
Retinol <=> Retinal. Retinol + NAD+ <=> Retinal + NADH + H+ (R02124, EC 1.1.1.1). Catalysed by S-(hydroxymethyl)glutathione dehydrogenase / alcohol dehydrogenase: 139952984.
Retinol => Retinyl ester. Acyl-CoA + Retinol <=> CoA + Retinyl ester (R02366, EC 2.3.1.76). Catalysed by diacylglycerol O-acyltransferase 1: 139935427.
Retinol <=> Retinyl palmitate. Palmitoyl-CoA + Retinol <=> CoA + Retinyl palmitate (R02367, EC 2.3.1.76). Catalysed by diacylglycerol O-acyltransferase 1: 139935427.
Retinol => all-trans-13,14-Dihydroretinol. all-trans-13,14-Dihydroretinol + Acceptor <=> Retinol + Reduced acceptor (R07163, EC 1.3.99.23). Catalysed by all-trans-retinol 13,14-reductase: 139948814.
Retinol <=> Retinal. Retinol + NADP+ <=> Retinal + NADPH + H+ (R08379, EC 1.1.1.300, 1.1.1.-). Catalysed by dehydrogenase/reductase SDR family member 4: 139934928; retinol dehydrogenase 8: 139945009; retinol dehydrogenase 13: 139947417.

The pathway described above: Retinol metabolism - Asterias amurensis (Northern Pacific seastar)
KEGG pathway aamu00830
Class: Metabolism > Metabolism of cofactors and vitamins
